Nicotinate and nicotinamide metabolism - Streptomyces parvus
KEGG pathway spaz00760
Organism: Streptomyces parvus (Prokaryotes > Bacteria > Actinomycetota > Streptomyces)
The steps and any description are KEGG's general ones. This genome's genes are matched to them by orthology.
Only part of this genome's gene assignments is listed here.
Class: Metabolism > Metabolism of cofactors and vitamins

Reactions
* Maleic acid <=> Fumarate (R01087, EC 5.2.1.1). Catalysed by maleate isomerase: ABXI76_10675.
* Quinolinate => Nicotinate D-ribonucleotide. Nicotinate D-ribonucleotide + Diphosphate + CO2 <=> Quinolinate + 5-Phospho-alpha-D-ribose 1-diphosphate (R03348, EC 2.4.2.19). Catalysed by nicotinate-nucleotide pyrophosphorylase (carboxylating): nadC (ABXI76_20665).
* Nicotinate D-ribonucleotide <=> Deamino-NAD+. ATP + Nicotinate D-ribonucleotide <=> Diphosphate + Deamino-NAD+ (R03005, EC 2.7.7.18). Catalysed by nicotinate-nucleotide adenylyltransferase: nadD (ABXI76_25940).
* Deamino-NAD+ => Nicotinate D-ribonucleotide. Deamino-NAD+ + H2O <=> AMP + Nicotinate D-ribonucleotide (R03004, EC 3.6.1.22). Catalysed by NAD+ diphosphatase: nudC (ABXI76_11560).
* NAD+ => Nicotinamide D-ribonucleotide. NAD+ + H2O <=> AMP + Nicotinamide D-ribonucleotide (R00103, EC 3.6.1.22). Catalysed by NAD+ diphosphatase: nudC.
* Nicotinamide D-ribonucleotide <=> NAD+. ATP + Nicotinamide D-ribonucleotide <=> Diphosphate + NAD+ (R00137, EC 2.7.7.18). Catalysed by nicotinate-nucleotide adenylyltransferase: nadD.
